Nitrospiraceae bacterium isolate NOB02 (Dengtongchu/Genome-metabolic-model): Lysine degradation
Organism: Nitrospiraceae bacterium
4 reactions.
The model file names no subsystems; reactions are grouped by the subsystem or pathway that their identifiers have in BiGG, VMH, KEGG or MetaCyc, so a group may be only a fragment of its pathway.

1. DH36M
   (3S)-3,6-Diaminohexanoate => (3S,5S)-3,5-diaminohexanoate + H+  (cytosol)

2. DH35O
   (3S,5S)-3,5-diaminohexanoate + H2O + NAD+ => (S)-5-amino-3-oxohexanoate + NADH + Ammonium  (cytosol)

3. A53C
   (S)-5-amino-3-oxohexanoate + Acetyl-CoA + 3 H+ => L-3-aminobutyryl-CoA + Acetoacetate  (cytosol)

4. AB3CL
   L-3-aminobutyryl-CoA + H+ => Crotonyl-CoA + Ammonium  (cytosol)